Phosphatidylglycerol biosynthesis in Achromobacter spanius

Class: Phospholipid metabolism. Proteins placed by automatic annotation (unreviewed entries).

Sub-pathway: phosphatidylglycerol from CDP-diacylglycerol
Step 2 of 2: phosphatidylglycerophosphatase (EC 3.1.3.27). Genes: CLM73_23845 (A0A2S0ICZ8)
  a 1,2-diacyl-sn-glycero-3-phospho-(1'-sn-glycero-3'-phosphate) + H2O = a 1,2-diacyl-sn-glycero-3-phospho-(1'-sn-glycerol) + phosphate [RHEA:33751]
